# Pseudomonas sp. MM223 isolate Pseudomonas MM223 assembly

Carbohydrate-active enzymes of this genome, by CAZy family (locus or protein name [GenBank protein]).
Taxonomy ID: 3019967
Lineage: cellular organisms; Bacteria; Pseudomonadati; Pseudomonadota; Gammaproteobacteria; Pseudomonadales; Pseudomonadaceae; Pseudomonas; unclassified Pseudomonas
Glycoside Hydrolases (GH) in 31 proteins; GlycosylTransferases (GT) in 44 proteins; Polysaccharide Lyases (PL) in 2 proteins; Carbohydrate Esterases (CE) in 3 proteins; Auxiliary Activitys (AA) in 1 proteins; Carbohydrate-Binding Modules (CBM) in 7 proteins

GH3 (4): DBADOPDK_02020 (NagZ) [CAI3798394.1]; DBADOPDK_02020 (NagZ) [CAI3798394.1]; DBADOPDK_05215 [CAI3808752.1]; DBADOPDK_05215 [CAI3808752.1]
GH5 (1): DBADOPDK_01482 [CAI3796341.1]
GH8 (1): DBADOPDK_03766 (BcsZ) [CAI3805328.1]
GH13 (6): DBADOPDK_04325 (Glgb_1) [CAI3807004.1]; DBADOPDK_04333 [CAI3807020.1]; DBADOPDK_02979 [CAI3802183.1]; DBADOPDK_02979 [CAI3802183.1]; DBADOPDK_04334 (Glge2) [CAI3807022.1]; DBADOPDK_04327 [CAI3807008.1]
GH15 (1): DBADOPDK_04316 [CAI3806986.1]
GH17 (1): DBADOPDK_01535 [CAI3796532.1]
GH17+GT2 (1): DBADOPDK_01381 (fragment) [CAI3795941.1]
GH23 (4): DBADOPDK_02006 (SlT) [CAI3798338.1]; DBADOPDK_01267 (Mltf_3) [CAI3795483.1]; DBADOPDK_03474 (Mltf_7) [CAI3804160.1]; DBADOPDK_02274 (Mltf_6) [CAI3799370.1]
GH23+CBM50+CBM50 (1): DBADOPDK_04432 (MltD) [CAI3807216.1]
GH50 (1): DBADOPDK_05088 [CAI3808500.1]
GH73 (1): DBADOPDK_04684 [CAI3807720.1]
GH77 (1): DBADOPDK_04326 (MalQ) [CAI3807006.1]
GH102 (1): DBADOPDK_05911 (MltA) [CAI3810122.1]
GH103 (3): DBADOPDK_05725 [CAI3809754.1]; DBADOPDK_05725 [CAI3809754.1]; DBADOPDK_05732 (MltB) [CAI3809768.1]
GH148 (1): DBADOPDK_03254 [CAI3803278.1]
GH186 (1): DBADOPDK_05965 (MdoG) [CAI3810230.1]
GHnc (4): DBADOPDK_01161 (Rlpa_1) [CAI3795059.1]; DBADOPDK_00740 [CAI3793400.1]; DBADOPDK_05731 (Rlpa_2) [CAI3809766.1]; DBADOPDK_01780 (MltG) [CAI3797483.1]
GT2 (12): DBADOPDK_03243 [CAI3803234.1]; DBADOPDK_03246 [CAI3803246.1]; DBADOPDK_05158 (YfdH) [CAI3808640.1]; DBADOPDK_05158 (YfdH) [CAI3808640.1]; DBADOPDK_03248 [CAI3803254.1]; DBADOPDK_01380 (fragment) [CAI3795937.1]; DBADOPDK_02997 (RgtE) [CAI3802255.1]; DBADOPDK_00024 [CAI3790683.1]; DBADOPDK_03602 [CAI3804672.1]; DBADOPDK_05964 (OpgH) [CAI3810228.1]; DBADOPDK_05375 (Alg8_2) (fragment) [CAI3809070.1]; DBADOPDK_03768 (BcsA) [CAI3805336.1]
GT4 (12): DBADOPDK_05255 (Mgta_2) [CAI3808832.1]; DBADOPDK_00388 (RfaG) [CAI3792071.1]; DBADOPDK_03244 (Msha_1) [CAI3803238.1]; DBADOPDK_03244 (Msha_1) [CAI3803238.1]; DBADOPDK_01999 [CAI3798309.1]; DBADOPDK_01999 [CAI3798309.1]; DBADOPDK_05876 (Msha_3) [CAI3810052.1]; DBADOPDK_01663 [CAI3797050.1]; DBADOPDK_01661 [CAI3797042.1]; DBADOPDK_00609 [CAI3792906.1]; DBADOPDK_05871 (Msha_2) [CAI3810042.1]; DBADOPDK_01031 (Mgta_1) [CAI3794546.1]
GT5 (1): DBADOPDK_04324 (GlgA) [CAI3807002.1]
GT9 (3): DBADOPDK_00386 (RfaF) [CAI3792062.1]; DBADOPDK_00387 (RfaC) [CAI3792067.1]; DBADOPDK_00387 (RfaC) [CAI3792067.1]
GT19 (1): DBADOPDK_01405 (LpxB) (fragment) [CAI3796037.1]
GT26 (1): DBADOPDK_03242 [CAI3803230.1]
GT28 (1): DBADOPDK_05324 (MurG) [CAI3808968.1]
GT30 (1): DBADOPDK_05861 (WaaA) [CAI3810022.1]
GT35 (1): DBADOPDK_05982 (MalP) [CAI3810264.1]
GT44 (1): DBADOPDK_04354 [CAI3807062.1]
GT51 (5): DBADOPDK_00648 (PbpC) [CAI3793061.1]; DBADOPDK_00648 (PbpC) [CAI3793061.1]; DBADOPDK_06059 (MtgA) [CAI3810418.1]; DBADOPDK_05528 (MrcB) [CAI3809366.1]; DBADOPDK_06034 (MrcA) [CAI3810368.1]
GT73 (1): DBADOPDK_03033 [CAI3802399.1]
GT104 (1): DBADOPDK_01724 [CAI3797287.1]
GT119 (3): DBADOPDK_05733 (MrdB) [CAI3809770.1]; DBADOPDK_05733 (MrdB) [CAI3809770.1]; DBADOPDK_05325 (FtsW) [CAI3808970.1]
GT121 (1): DBADOPDK_05869 [CAI3810038.1]
GTnc (4): DBADOPDK_00777 [CAI3793546.1]; DBADOPDK_05872 [CAI3810044.1]; DBADOPDK_05873 [CAI3810046.1]; DBADOPDK_04638 [CAI3807628.1]
PL5 (1): DBADOPDK_05381 (AlgL) [CAI3809082.1]
PL7 (1): DBADOPDK_02468 [CAI3800143.1]
CE4 (2): DBADOPDK_05603 [CAI3809510.1]; DBADOPDK_04577 [CAI3807506.1]
CE11 (2): DBADOPDK_05318 (LpxC) [CAI3808956.1]; DBADOPDK_05318 (LpxC) [CAI3808956.1]
AA10+CBM73 (1): DBADOPDK_06023 (GbpA) [CAI3810346.1]
CBM48+GH13 (3): DBADOPDK_04329 (GlgX) [CAI3807012.1]; DBADOPDK_04329 (GlgX) [CAI3807012.1]; DBADOPDK_04332 (Glgb_2) [CAI3807018.1]
CBM50 (4): DBADOPDK_05833 (Amic_2) [CAI3809966.1]; DBADOPDK_05833 (Amic_2) [CAI3809966.1]; DBADOPDK_01422 (NlpD) [CAI3796105.1]; DBADOPDK_00296 (KbP) [CAI3791709.1]